Organism: Acetobacter pasteurianus. Proteins placed by automatic annotation (unreviewed entries).

Sub-pathway: phosphatidylglycerol from CDP-diacylglycerol
Step 2 of 2: phosphatidylglycerophosphatase (EC 3.1.3.27). Genes: pgpA (APE01nite_04030, A0A4Y3TQJ4)
  a 1,2-diacyl-sn-glycero-3-phospho-(1'-sn-glycero-3'-phosphate) + H2O = a 1,2-diacyl-sn-glycero-3-phospho-(1'-sn-glycerol) + phosphate [RHEA:33751]

Pathway: phosphatidylglycerol biosynthesis (phospholipid metabolism) in Acetobacter pasteurianus.
